Organism: Globicatella sulfidifaciens DSM 15739. Proteins placed by automatic annotation (unreviewed entries).

Sub-pathway: D-alanine from L-alanine
Step 1 of 1: alanine racemase (EC 5.1.1.1). Genes: SAMN02746011_00739 (A0A1T4KGG3)
  L-alanine = D-alanine [RHEA:20249]

Pathway: D-alanine biosynthesis (amino-acid biosynthesis) in Globicatella sulfidifaciens DSM 15739.
